A KEGG organism pathway
Organism: Streptobacillus moniliformis (Prokaryotes > Bacteria > Fusobacteriota > Streptobacillus)
Derived from the reference map by orthology, which does not show that the pathway is active here.
Only part of this genome's gene assignments is listed here.

Reactions
  N-Acetylneuraminate => N-Acetyl-D-mannosamine. N-Acetylneuraminate <=> N-Acetyl-D-mannosamine + Pyruvate (R01811, EC 4.1.3.3). Catalysed by N-acetylneuraminate lyase: Smon_1047.
  D-Glucose 1-phosphate <=> UDP-glucose. UTP + D-Glucose 1-phosphate <=> Diphosphate + UDP-glucose (R00289, EC 2.7.7.9). Catalysed by UTP--glucose-1-phosphate uridylyltransferase: Smon_0734.
  N-Acetyl-alpha-D-glucosamine 1-phosphate => UDP-N-acetyl-alpha-D-glucosamine. UTP + N-Acetyl-alpha-D-glucosamine 1-phosphate <=> Diphosphate + UDP-N-acetyl-alpha-D-glucosamine (R00416, EC 2.7.7.23). Catalysed by bifunctional UDP-N-acetylglucosamine pyrophosphorylase / glucosamine-1-phosphate N-acetyltransferase: Smon_1438.

Name of this pathway: O-Antigen nucleotide sugar biosynthesis - Streptobacillus moniliformis
KEGG pathway smf00541
Class: Metabolism > Glycan biosynthesis and metabolism
